Organism: Castanea mollissima
Source: PlantRegMap (part 2 of 3)

Genes with the motif in their promoter, continued:
g38180, g38222, g3827, g38286, g38287, g38325, g38375, g38384, g38428, g38445, g38481, g38491, g38492, g385, g38519, g3854, g38562, g38563, g38564, g38594, g38610, g3863, g38643, g38771, g38843,
g38887, g38897, g38898, g38965, g39011, g3904, g39066, g3910, g39122, g39162, g39174, g39179, g39195, g39210, g39212, g39222, g39253, g39257, g39282, g39314, g39353, g39380, g3940, g39404, g39405,
g3948, g39494, g39530, g39585, g3959, g39595, g39604, g39620, g39634, g39664, g39665, g39692, g39718, g39733, g39744, g39752, g39757, g39782, g39813, g39818, g39828, g39836, g3985, g39879, g39911,
g39930, g39965, g40026, g40067, g4011, g40130, g40142, g40167, g40174, g40203, g4022, g40220, g40290, g40373, g40383, g40426, g40469, g40481, g40505, g40507, g40535, g40550, g4056, g40563, g40591,
g40614, g40683, g40691, g40721, g40741, g40743, g40747, g40754, g40762, g40763, g40796, g4085, g40878, g40936, g40954, g40975, g41002, g41044, g41045, g41049, g41073, g41120, g41151, g41193, g41279,
g41289, g41302, g41304, g41307, g41353, g41457, g41469, g41511, g4155, g4156, g41578, g41593, g41672, g41679, g41714, g41767, g41780, g41815, g41823, g41836, g41866, g41881, g41914, g41921, g41971,
g41978, g41985, g4204, g42079, g42082, g42137, g42148, g42164, g42173, g42178, g42196, g42218, g42219, g42220, g42242, g42288, g42291, g4232, g42325, g42335, g42427, g42530, g4256, g42582, g42586,
g42630, g42639, g42649, g42671, g42719, g42734, g42736, g42755, g4279, g42792, g42839, g42850, g42860, g42871, g42875, g42900, g42911, g42977, g42980, g42992, g42993, g43013, g43105, g43177, g43185,
g43256, g43269, g4328, g43289, g43298, g43374, g43375, g43385, g43393, g43429, g43510, g43516, g43534, g43625, g43645, g43654, g43672, g43686, g43715, g43723, g4374, g43769, g43771, g43854, g43881,
g43886, g43887, g4389, g43900, g43951, g43959, g43962, g44026, g44062, g44112, g44166, g44174, g44204, g44215, g44240, g44276, g44278, g44291, g44318, g4434, g44359, g44373, g44405, g44417, g44431,
g44435, g44475, g44489, g4457, g44621, g44629, g44646, g44654, g44671, g44727, g44741, g44757, g4480, g44830, g44832, g449, g44909, g44910, g44937, g44998, g45055, g45126, g45148, g45160, g45218,
g45228, g45244, g45274, g45288, g45320, g45358, g45386, g45387, g45433, g45443, g45558, g45559, g4557, g45579, g45593, g45597, g45678, g45724, g45793, g45813, g45831, g45872, g45889, g45892, g45909,
g45917, g4593, g4594, g45989, g46013, g46171, g46175, g46191, g46195, g46283, g46315, g46367, g46429, g46430, g46433, g46517, g46543, g46563, g46603, g46610, g46611, g46655, g46677, g46757, g46837,
g46865, g46866, g46874, g46974, g47046, g47056, g47145, g47191, g47201, g47206, g47219, g47251, g47296, g47383, g47392, g47405, g47418, g47422, g47453, g47467, g47495, g47501, g47540, g47627, g47645,
g47672, g4772, g47758, g47773, g4793, g47934, g48086, g48099, g48105, g48164, g48167, g48171, g48180, g48186, g48191, g48236, g4824, g48291, g48303, g48325, g48380, g48417, g48444, g48465, g4848,
g48529, g48618, g48624, g48644, g48663, g48736, g48766, g48872, g48897, g48965, g49004, g49011, g49047, g49080, g49162, g49213, g49268, g49271, g49299, g49366, g49376, g49426, g49525, g49534, g49536,
g49543, g49556, g49562, g49641, g49654, g4969, g49694, g49717, g49771, g49786, g49909, g49966, g49995, g5005, g50115, g50128, g50219, g50220, g5025, g50251, g50289, g50364, g50368, g50388, g50415,
g5048, g50504, g50523, g50529, g50535, g50548, g50552, g50558, g50565, g50641, g50689, g50707, g50711, g50722, g50785, g50787, g50916, g50978, g50982, g50992, g5106, g51071, g51080, g51082, g5110,
g51107, g51151, g51290, g51291, g51354, g51397, g51406, g51441, g51462, g51485, g51490, g51546, g51554, g51628, g5169, g517, g5174, g51749, g51754, g51765, g51790, g51824, g51828, g51854, g5189,
g51925, g51934, g51950, g51987, g52018, g52029, g52065, g52070, g52075, g5208, g52096, g52123, g52138, g5214, g52160, g52204, g52216, g52227, g5223, g52270, g52271, g52367, g52372, g52411, g52429,
g52459, g52481, g52532, g52554, g52592, g52594, g5260, g52641, g5267, g52682, g52798, g52904, g52925, g52945, g52967, g52978, g52985, g52992, g530, g53008, g53037, g53057, g53070, g53071, g53101,
g53120, g53125, g53126, g53180, g53223, g53238, g53274, g53285, g53317, g53337, g53344, g53359, g53374, g53376, g53386, g53414, g53430, g53502, g53512, g53522, g5353, g53546, g53552, g53654, g53666,
g53681, g53690, g53695, g5371, g53710, g5377, g53797, g53812, g53826, g53841, g53872, g53906, g5393, g53943, g53956, g53967, g54009, g54026, g54042, g54065, g54108, g5412, g54130, g54136, g54138,
g54198, g5420, g54205, g54212, g54228, g54345, g54349, g54369, g54428, g54614, g54642, g5471, g54720, g54736, g54758, g54761, g54822, g54827, g54828, g54842, g54902, g54982, g55011, g55037, g55062,
g55073, g55078, g55110, g55130, g55136, g55175, g55184, g5519, g55258, g5531, g55327, g55365, g55417, g55421, g55425, g55429, g55433, g55468, g55527, g55532, g55541, g55577, g5559, g55596, g55628,
g55667, g55669, g55703, g55734, g55848, g55875, g55888, g55897, g55927, g55931, g55953, g55959, g56050, g56092, g56111, g56157, g56232, g56244, g56266, g56270, g56298, g56305, g56392, g56397, g56437,
g56461, g56489, g56491, g5653, g56541, g56546, g56595, g56596, g56607, g56609, g567, g56726, g56883, g5689, g56924, g56936, g56947, g56954, g57009, g57069, g57082, g57116, g57124, g57157, g57163,
g57191, g57232, g57236, g57264, g57338, g57359, g5738, g57427, g57438, g5744, g57500, g57516, g5759, g57646, g57699, g57730, g57766, g57824, g57860, g57886, g57944, g57951, g57976, g58011, g58019,
g58023, g58044, g58053, g58095, g58197, g58203, g58213, g58224, g58273, g58305, g58321, g5837, g58418, g58467, g58469, g58470, g58506, g58533, g58537, g58539, g58540, g58667, g58678, g58700, g58721,
g58725, g5876, g58784, g58803, g5883, g58937, g58942, g59019, g5908, g59124, g59143, g59151, g59171, g59234, g59243, g59257, g59408, g59460, g59508, g59524, g59527, g59543, g59554, g59565, g59591,
g59604, g59639, g59644, g59652, g59674, g59682, g59698, g59706, g59758, g59825, g59873, g59879, g59904, g59965, g59992, g60054, g6011, g60131, g60151, g60175, g60183, g6026, g60275, g60303, g6033,
g60330, g60345, g60348, g60361, g60412, g60510, g60552, g60617, g60660, g60717, g6073, g60744, g60755, g60794, g60882, g60911, g60912, g60916, g60917, g6094, g60993, g61014, g61064, g6110, g61136,
g61137, g61147, g61172, g61183, g61203, g61248, g61280, g61339, g61388, g61390, g61398, g61402, g61438, g61446, g61465, g61489, g61496, g6156, g61569, g61584, g61585, g61586, g61599, g61617, g61632,
g61655, g61677, g61717, g61745, g61825, g61933, g61941, g61965, g61976, g61980, g61987, g62088, g62090, g62114, g62172, g62208, g62209, g62235, g62236, g623, g62389, g62423, g62436, g6246, g62460,
g6247, g62527, g62567, g62653, g6266, g62705, g62814, g62850, g62874, g62932, g62967, g63005, g63022, g63050, g63075, g6308, g63122, g63200, g63261, g63304, g63306, g6331, g63311, g6334, g63346,
g63347, g63360, g6339, g6340, g6342, g63475, g63492, g63493, g63528, g63613, g63644, g6380, g63821, g63828, g63886, g63908, g63911, g63933, g6396, g63972, g64, g64015, g64027, g64033, g64146,
g64156, g64180, g64267, g64281, g64299, g64341, g64401, g64437, g64440, g64650, g64658, g647, g6471, g64715, g64809, g64847, g64868, g64902, g64910, g6492, g65006, g65035, g6505, g65070, g65258,
g65283, g65286, g65289, g65330, g65335, g65392, g65398, g65429, g65509, g65523, g6557, g6558, g65635, g65636, g65646, g65650, g65681, g65695, g65726, g6576, g65823, g65850, g66027, g66088, g6609,
g661, g66107, g66110, g66190, g66208, g6621, g66236, g66286, g6637, g66418, g6643, g66444, g66452, g66462, g66493, g66540, g66600, g66601, g66669, g66705, g66763, g66774, g66809, g66826, g66832,
g66891, g66911, g6695, g66961, g67040, g67041, g67055, g67069, g67096, g67113, g67133, g67197, g67241, g67329, g67379, g67408, g67428, g67434, g67435, g67469, g67507, g67572, g67600, g67613, g67638,
g67667, g67682, g67758, g67783, g67806, g67828, g67837, g67838, g67865, g67879, g6793, g6794, g67973, g68094, g68113, g6817, g68211, g68235, g68285, g68303, g68380, g68408, g68419, g68473, g68483,
g68512, g68520, g68549, g68581, g68656, g68666, g68682, g68696, g68711, g6874, g68790, g68804, g68824, g68847, g68910, g68939, g68952, g68954, g69017, g69038, g69058, g69127, g69155, g69242, g69269,
g69323, g69408, g69430, g69438, g69461, g69466, g69485, g69514, g69547, g69647, g6973, g69772, g69795, g69813, g69824, g69868, g69874, g69898, g6993, g69961, g69967, g69977, g7000, g70007, g70168,
g70198, g7023, g70353, g70357, g70412, g70423, g70431, g70434, g70445, g70446, g70473, g70474, g70544, g706, g70604, g70647, g70736, g70748, g70782, g7087, g7093, g70937, g70954, g70982, g71046,
g71059, g71078, g71114, g71162, g7121, g71222, g71278, g71425, g71556, g71596, g71602, g71603, g71610, g71729, g71735, g71737, g71741, g71795, g72039, g72060, g72117, g72161, g72335, g72339, g72446,
g72455, g72456, g7256, g72592, g7265, g72703, g728, g72836, g7285, g72892, g729, g7290, g72907, g72963, g73024, g7306, g73178, g73193, g73255, g73326, g73339, g73342, g73373, g7345, g73509,
g73513, g73552, g73701, g73703, g73740, g738, g7382, g7384, g7416, g74164, g74219, g74239, g74332, g74469, g74599, g7489, g74902, g75, g75041, g75114, g75124, g75135, g75383, g7540, g7541,
g7545, g75475, g75522, g7560, g7562, g75817, g75875, g75897, g75941, g7595, g76066, g76135, g76171, g76172, g76186, g7619, g76227, g76262, g7630, g76359, g76375, g7647, g76507, g76575, g76712,
g76738, g76913, g76930, g76991, g77210, g7735, g77371, g77572, g77603, g7773, g77746, g77785, g77867, g7795, g781, g7830, g7852, g78584, g787, g78755, g78780, g78800, g7891, g78923, g7900,
g79176, g79214, g7927, g79418, g79536, g79537, g79585, g79619, g79626, g79646, g7977, g7995, g7996, g7998, g80, g80178, g80324, g8064, g8068, g8070, g8100, g8142, g8211, g8243, g8246,
g8254, g8266, g8274, g8285, g829, g8294, g8295, g8296, g8303, g8313, g8314, g832, g835, g8389, g840, g8471, g8474, g8523, g8534, g8542, g8634, g8640, g8716, g8791, g882,
g8868, g8894, g89, g8905, g894, g8941, g8949, g8976, g8977, g8978, g8983, g8990, g9024, g9029, g906, g9072, g9073, g9095, g9117, g9133, g9164, g9184, g9209, g9276, g9277,
g9289, g9306, g9320, g9382, g9385, g9387, g9412, g9427, g9437, g9447, g948, g9542, g9581, g965, g9698, g9736, g9743, g9758, g9766, g9787, g9791, g9834, g9849, g9911, g9918,
g9980, maker-scaffold00002-snap-gene-2.39, maker-scaffold00003-augustus-gene-3.12, maker-scaffold00003-snap-gene-0.41, maker-scaffold00005-augustus-gene-1.40, maker-scaffold00010-augustus-gene-0.35, maker-scaffold00010-augustus-gene-0.36, maker-scaffold00011-augustus-gene-1.32, maker-scaffold00014-snap-gene-0.24, maker-scaffold00014-snap-gene-1.47, maker-scaffold00021-snap-gene-2.26, maker-scaffold00029-snap-gene-0.40, maker-scaffold00037-augustus-gene-0.25, maker-scaffold00048-snap-gene-1.53, maker-scaffold00058-snap-gene-1.32, maker-scaffold00063-snap-gene-1.46, maker-scaffold00063-snap-gene-1.47, maker-scaffold00068-snap-gene-0.50, maker-scaffold00075-snap-gene-1.27, maker-scaffold00079-augustus-gene-1.39, maker-scaffold00083-augustus-gene-0.28, maker-scaffold00084-snap-gene-0.31, maker-scaffold00085-snap-gene-1.43, maker-scaffold00086-snap-gene-1.59, maker-scaffold00094-snap-gene-0.28,
maker-scaffold00098-augustus-gene-1.27, maker-scaffold00099-augustus-gene-1.27, maker-scaffold00102-snap-gene-1.29, maker-scaffold00103-snap-gene-1.35, maker-scaffold00118-snap-gene-1.36, maker-scaffold00122-augustus-gene-1.33, maker-scaffold00123-augustus-gene-1.37, maker-scaffold00130-snap-gene-1.29, maker-scaffold00139-augustus-gene-0.34, maker-scaffold00141-snap-gene-0.36, maker-scaffold00149-snap-gene-1.37, maker-scaffold00157-snap-gene-0.54, maker-scaffold00158-augustus-gene-0.40, maker-scaffold00158-snap-gene-1.51, maker-scaffold00166-augustus-gene-1.38, maker-scaffold00166-snap-gene-1.46, maker-scaffold00179-augustus-gene-0.24, maker-scaffold00188-augustus-gene-0.32, maker-scaffold00189-augustus-gene-0.41, maker-scaffold00194-augustus-gene-1.23, maker-scaffold00195-augustus-gene-1.22, maker-scaffold00223-snap-gene-0.22, maker-scaffold00226-snap-gene-1.26, maker-scaffold00227-augustus-gene-0.34, maker-scaffold00228-snap-gene-0.34,
maker-scaffold00232-augustus-gene-0.39, maker-scaffold00234-augustus-gene-1.19, maker-scaffold00240-augustus-gene-1.25, maker-scaffold00253-snap-gene-0.42, maker-scaffold00259-snap-gene-1.23, maker-scaffold00268-snap-gene-0.41, maker-scaffold00270-augustus-gene-0.24, maker-scaffold00272-snap-gene-1.18, maker-scaffold00281-augustus-gene-0.33, maker-scaffold00293-augustus-gene-0.34, maker-scaffold00300-snap-gene-0.26, maker-scaffold00303-augustus-gene-0.45, maker-scaffold00309-snap-gene-0.43, maker-scaffold00310-augustus-gene-1.29, maker-scaffold00319-snap-gene-1.25, maker-scaffold00327-augustus-gene-0.38, maker-scaffold00327-snap-gene-0.45, maker-scaffold00335-snap-gene-1.7, maker-scaffold00340-snap-gene-0.44, maker-scaffold00352-augustus-gene-1.21, maker-scaffold00356-snap-gene-0.35, maker-scaffold00357-augustus-gene-0.38, maker-scaffold00358-augustus-gene-0.46, maker-scaffold00367-augustus-gene-0.35, maker-scaffold00377-snap-gene-0.35,
maker-scaffold00379-augustus-gene-0.57, maker-scaffold00381-snap-gene-1.25, maker-scaffold00392-snap-gene-1.27, maker-scaffold00402-augustus-gene-0.37, maker-scaffold00422-snap-gene-0.40, maker-scaffold00427-augustus-gene-0.41, maker-scaffold00431-snap-gene-0.27, maker-scaffold00434-augustus-gene-0.27, maker-scaffold00436-augustus-gene-1.7, maker-scaffold00436-snap-gene-0.42, maker-scaffold00445-snap-gene-0.60, maker-scaffold00448-snap-gene-0.55, maker-scaffold00449-snap-gene-0.46, maker-scaffold00450-augustus-gene-0.28, maker-scaffold00452-snap-gene-0.36, maker-scaffold00455-augustus-gene-0.42, maker-scaffold00456-augustus-gene-1.9, maker-scaffold00467-snap-gene-0.38, maker-scaffold00475-snap-gene-0.50, maker-scaffold00490-augustus-gene-0.39, maker-scaffold00490-snap-gene-0.41, maker-scaffold00492-augustus-gene-0.36, maker-scaffold00500-augustus-gene-0.35, maker-scaffold00507-augustus-gene-0.42, maker-scaffold00507-snap-gene-0.43,
maker-scaffold00508-augustus-gene-0.33, maker-scaffold00522-augustus-gene-1.11, maker-scaffold00550-snap-gene-0.38, maker-scaffold00552-snap-gene-0.34, maker-scaffold00555-augustus-gene-1.6, maker-scaffold00563-snap-gene-0.21, maker-scaffold00573-augustus-gene-0.32, maker-scaffold00576-augustus-gene-1.11, maker-scaffold00582-augustus-gene-0.61, maker-scaffold00588-augustus-gene-0.46, maker-scaffold00590-snap-gene-0.40, maker-scaffold00591-augustus-gene-0.48, maker-scaffold00600-snap-gene-1.14, maker-scaffold00601-augustus-gene-0.22, maker-scaffold00628-snap-gene-0.51, maker-scaffold00629-snap-gene-0.63, maker-scaffold00638-snap-gene-0.29, maker-scaffold00642-snap-gene-0.56, maker-scaffold00643-augustus-gene-1.15, maker-scaffold00657-snap-gene-0.35, maker-scaffold00671-augustus-gene-0.32, maker-scaffold00674-augustus-gene-0.37, maker-scaffold00679-snap-gene-0.50, maker-scaffold00685-snap-gene-0.46, maker-scaffold00687-snap-gene-0.42,
maker-scaffold00690-augustus-gene-0.46, maker-scaffold00694-augustus-gene-0.57, maker-scaffold00699-snap-gene-0.63, maker-scaffold00703-snap-gene-0.45, maker-scaffold00712-snap-gene-0.44, maker-scaffold00724-augustus-gene-0.41, maker-scaffold00724-snap-gene-0.48, maker-scaffold00729-augustus-gene-0.41, maker-scaffold00729-snap-gene-0.51, maker-scaffold00736-snap-gene-0.35, maker-scaffold00741-augustus-gene-0.33, maker-scaffold00746-snap-gene-0.48, maker-scaffold00749-snap-gene-0.32, maker-scaffold00753-augustus-gene-0.42, maker-scaffold00761-snap-gene-0.53, maker-scaffold00762-augustus-gene-0.37, maker-scaffold00770-augustus-gene-0.38, maker-scaffold00779-augustus-gene-0.29, maker-scaffold00779-augustus-gene-0.32, maker-scaffold00802-snap-gene-0.47, maker-scaffold00804-snap-gene-0.41, maker-scaffold00806-snap-gene-0.54, maker-scaffold00823-augustus-gene-0.44, maker-scaffold00842-augustus-gene-0.24, maker-scaffold00847-snap-gene-0.44,
maker-scaffold00859-snap-gene-0.59, maker-scaffold00863-snap-gene-0.35, maker-scaffold00890-augustus-gene-0.36, maker-scaffold00892-augustus-gene-0.47, maker-scaffold00911-snap-gene-0.66, maker-scaffold00912-snap-gene-0.53, maker-scaffold00938-augustus-gene-0.32, maker-scaffold00951-augustus-gene-0.34, maker-scaffold00954-augustus-gene-0.28, maker-scaffold00954-snap-gene-0.31, maker-scaffold00955-snap-gene-0.27, maker-scaffold00957-snap-gene-0.46, maker-scaffold00962-augustus-gene-0.37, maker-scaffold00973-snap-gene-0.34, maker-scaffold00980-snap-gene-0.42, maker-scaffold00985-augustus-gene-0.37, maker-scaffold00985-augustus-gene-0.39, maker-scaffold00986-snap-gene-0.34, maker-scaffold00996-snap-gene-0.47, maker-scaffold01012-snap-gene-0.35, maker-scaffold01014-augustus-gene-0.39, maker-scaffold01023-augustus-gene-0.26, maker-scaffold01035-snap-gene-0.37, maker-scaffold01048-snap-gene-0.33, maker-scaffold01051-snap-gene-0.43,
maker-scaffold01056-augustus-gene-0.30, maker-scaffold01058-snap-gene-0.34, maker-scaffold01059-augustus-gene-0.21, maker-scaffold01061-snap-gene-0.32, maker-scaffold01062-snap-gene-0.41, maker-scaffold01069-snap-gene-0.37, maker-scaffold01072-augustus-gene-0.26, maker-scaffold01078-augustus-gene-0.20, maker-scaffold01081-augustus-gene-0.39, maker-scaffold01089-augustus-gene-0.36, maker-scaffold01092-snap-gene-0.45, maker-scaffold01095-augustus-gene-0.37, maker-scaffold01097-augustus-gene-0.37, maker-scaffold01097-augustus-gene-0.38, maker-scaffold01097-snap-gene-0.41, maker-scaffold01103-snap-gene-0.31, maker-scaffold01106-snap-gene-0.48, maker-scaffold01124-snap-gene-0.33, maker-scaffold01128-augustus-gene-0.14, maker-scaffold01136-snap-gene-0.41, maker-scaffold01145-augustus-gene-0.26, maker-scaffold01154-snap-gene-0.40, maker-scaffold01166-snap-gene-0.32, maker-scaffold01179-augustus-gene-0.43, maker-scaffold01185-augustus-gene-0.30,
maker-scaffold01185-snap-gene-0.40, maker-scaffold01189-augustus-gene-0.32, maker-scaffold01205-snap-gene-0.26, maker-scaffold01211-snap-gene-0.38, maker-scaffold01225-snap-gene-0.42, maker-scaffold01247-snap-gene-0.42, maker-scaffold01251-augustus-gene-0.35, maker-scaffold01251-augustus-gene-0.36, maker-scaffold01254-augustus-gene-0.31, maker-scaffold01259-augustus-gene-0.31, maker-scaffold01264-snap-gene-0.53, maker-scaffold01273-snap-gene-0.35, maker-scaffold01276-snap-gene-0.37, maker-scaffold01282-augustus-gene-0.46, maker-scaffold01292-snap-gene-0.33, maker-scaffold01293-augustus-gene-0.31, maker-scaffold01295-augustus-gene-0.34, maker-scaffold01300-augustus-gene-0.24, maker-scaffold01302-augustus-gene-0.36, maker-scaffold01302-snap-gene-0.37, maker-scaffold01308-snap-gene-0.33, maker-scaffold01313-snap-gene-0.53, maker-scaffold01317-snap-gene-0.34, maker-scaffold01323-snap-gene-0.38, maker-scaffold01330-snap-gene-0.37,
maker-scaffold01334-augustus-gene-0.32, maker-scaffold01355-augustus-gene-0.32, maker-scaffold01378-snap-gene-0.29, maker-scaffold01385-snap-gene-0.34, maker-scaffold01390-augustus-gene-0.32, maker-scaffold01392-augustus-gene-0.25, maker-scaffold01394-augustus-gene-0.30, maker-scaffold01395-snap-gene-0.47, maker-scaffold01410-augustus-gene-0.39, maker-scaffold01411-snap-gene-0.54, maker-scaffold01424-augustus-gene-0.33, maker-scaffold01425-augustus-gene-0.43, maker-scaffold01425-snap-gene-0.52, maker-scaffold01425-snap-gene-0.54, maker-scaffold01431-augustus-gene-0.23, maker-scaffold01442-augustus-gene-0.24, maker-scaffold01448-snap-gene-0.26, maker-scaffold01455-snap-gene-0.45, maker-scaffold01457-snap-gene-0.49, maker-scaffold01472-augustus-gene-0.40, maker-scaffold01480-augustus-gene-0.31, maker-scaffold01482-snap-gene-0.30, maker-scaffold01493-augustus-gene-0.32, maker-scaffold01503-snap-gene-0.33, maker-scaffold01507-augustus-gene-0.27,
maker-scaffold01532-augustus-gene-0.22, maker-scaffold01532-snap-gene-0.23, maker-scaffold01533-snap-gene-0.33, maker-scaffold01554-snap-gene-0.88, maker-scaffold01564-augustus-gene-0.45, maker-scaffold01574-augustus-gene-0.15, maker-scaffold01576-snap-gene-0.32, maker-scaffold01597-augustus-gene-0.48, maker-scaffold01605-snap-gene-0.38, maker-scaffold01606-augustus-gene-0.25, maker-scaffold01610-augustus-gene-0.42, maker-scaffold01611-augustus-gene-0.30, maker-scaffold01613-augustus-gene-0.41, maker-scaffold01618-snap-gene-0.44, maker-scaffold01620-augustus-gene-0.24, maker-scaffold01633-snap-gene-0.22, maker-scaffold01635-augustus-gene-0.33, maker-scaffold01638-augustus-gene-0.33, maker-scaffold01642-augustus-gene-0.37, maker-scaffold01660-snap-gene-0.28, maker-scaffold01664-augustus-gene-0.28, maker-scaffold01669-snap-gene-0.31, maker-scaffold01687-augustus-gene-0.19, maker-scaffold01687-snap-gene-0.27, maker-scaffold01691-augustus-gene-0.13,
maker-scaffold01706-augustus-gene-0.32, maker-scaffold01708-augustus-gene-0.17, maker-scaffold01713-snap-gene-0.28, maker-scaffold01719-snap-gene-0.19, maker-scaffold01732-augustus-gene-0.25, maker-scaffold01746-augustus-gene-0.17, maker-scaffold01769-snap-gene-0.51, maker-scaffold01789-snap-gene-0.37, maker-scaffold01802-snap-gene-0.32, maker-scaffold01821-augustus-gene-0.18, maker-scaffold01858-snap-gene-0.36, maker-scaffold01862-augustus-gene-0.29, maker-scaffold01867-snap-gene-0.34, maker-scaffold01869-snap-gene-0.29, maker-scaffold01880-augustus-gene-0.31, maker-scaffold01882-snap-gene-0.43, maker-scaffold01884-augustus-gene-0.30, maker-scaffold01884-snap-gene-0.31, maker-scaffold01891-augustus-gene-0.25, maker-scaffold01897-snap-gene-0.21, maker-scaffold01900-snap-gene-0.43, maker-scaffold01919-augustus-gene-0.20, maker-scaffold01925-snap-gene-0.31, maker-scaffold01933-snap-gene-0.28, maker-scaffold01935-augustus-gene-0.25,
maker-scaffold01947-augustus-gene-0.37, maker-scaffold01950-snap-gene-0.33, maker-scaffold01970-augustus-gene-0.35, maker-scaffold01973-augustus-gene-0.25, maker-scaffold02002-snap-gene-0.40, maker-scaffold02004-augustus-gene-0.23, maker-scaffold02016-snap-gene-0.26, maker-scaffold02027-snap-gene-0.42, maker-scaffold02037-augustus-gene-0.14, maker-scaffold02038-augustus-gene-0.22, maker-scaffold02043-snap-gene-0.33, maker-scaffold02044-snap-gene-0.34, maker-scaffold02060-augustus-gene-0.35, maker-scaffold02067-augustus-gene-0.25, maker-scaffold02070-snap-gene-0.34, maker-scaffold02087-snap-gene-0.15, maker-scaffold02088-snap-gene-0.39, maker-scaffold02090-snap-gene-0.26, maker-scaffold02132-augustus-gene-0.23, maker-scaffold02132-augustus-gene-0.26, maker-scaffold02135-augustus-gene-0.31, maker-scaffold02165-snap-gene-0.32, maker-scaffold02170-snap-gene-0.26, maker-scaffold02176-snap-gene-0.20, maker-scaffold02186-augustus-gene-0.14,
maker-scaffold02211-augustus-gene-0.31, maker-scaffold02212-augustus-gene-0.22, maker-scaffold02213-augustus-gene-0.26, maker-scaffold02222-snap-gene-0.22, maker-scaffold02226-snap-gene-0.31, maker-scaffold02257-augustus-gene-0.35, maker-scaffold02264-snap-gene-0.32, maker-scaffold02271-snap-gene-0.25, maker-scaffold02272-augustus-gene-0.37, maker-scaffold02366-augustus-gene-0.19, maker-scaffold02367-augustus-gene-0.20, maker-scaffold02378-snap-gene-0.33, maker-scaffold02380-augustus-gene-0.30, maker-scaffold02392-snap-gene-0.27, maker-scaffold02415-snap-gene-0.22, maker-scaffold02424-snap-gene-0.20, maker-scaffold02453-snap-gene-0.24, maker-scaffold02457-snap-gene-0.23, maker-scaffold02480-snap-gene-0.23, maker-scaffold02481-snap-gene-0.20, maker-scaffold02490-augustus-gene-0.40, maker-scaffold02503-snap-gene-0.14, maker-scaffold02523-snap-gene-0.12, maker-scaffold02525-snap-gene-0.18, maker-scaffold02541-snap-gene-0.29,
maker-scaffold02570-augustus-gene-0.20, maker-scaffold02579-snap-gene-0.22, maker-scaffold02581-augustus-gene-0.30, maker-scaffold02582-snap-gene-0.33, maker-scaffold02583-augustus-gene-0.31, maker-scaffold02589-augustus-gene-0.14, maker-scaffold02603-augustus-gene-0.17, maker-scaffold02606-snap-gene-0.35, maker-scaffold02642-augustus-gene-0.23, maker-scaffold02650-augustus-gene-0.19, maker-scaffold02651-augustus-gene-0.23, maker-scaffold02651-snap-gene-0.26, maker-scaffold02676-augustus-gene-0.33, maker-scaffold02677-snap-gene-0.23, maker-scaffold02698-augustus-gene-0.21, maker-scaffold02701-augustus-gene-0.23, maker-scaffold02707-augustus-gene-0.23, maker-scaffold02713-snap-gene-0.26, maker-scaffold02718-augustus-gene-0.13, maker-scaffold02744-snap-gene-0.25, maker-scaffold02755-augustus-gene-0.17, maker-scaffold02824-augustus-gene-0.23, maker-scaffold02829-snap-gene-0.29, maker-scaffold02830-augustus-gene-0.24, maker-scaffold02838-snap-gene-0.17,
maker-scaffold02841-augustus-gene-0.28, maker-scaffold02847-augustus-gene-0.22, maker-scaffold02847-snap-gene-0.25, maker-scaffold02886-augustus-gene-0.20, maker-scaffold02902-snap-gene-0.22, maker-scaffold02908-snap-gene-0.27, maker-scaffold02913-snap-gene-0.25, maker-scaffold02918-snap-gene-0.41, maker-scaffold02926-snap-gene-0.28, maker-scaffold02944-snap-gene-0.20, maker-scaffold02946-augustus-gene-0.17, maker-scaffold02959-snap-gene-0.21, maker-scaffold02970-snap-gene-0.23, maker-scaffold02993-snap-gene-0.23, maker-scaffold02996-augustus-gene-0.19, maker-scaffold03004-augustus-gene-0.14, maker-scaffold03007-snap-gene-0.23, maker-scaffold03012-snap-gene-0.25, maker-scaffold03021-snap-gene-0.33, maker-scaffold03025-augustus-gene-0.15, maker-scaffold03048-augustus-gene-0.19, maker-scaffold03064-snap-gene-0.25, maker-scaffold03073-snap-gene-0.22, maker-scaffold03091-augustus-gene-0.21, maker-scaffold03091-snap-gene-0.22,
maker-scaffold03107-augustus-gene-0.21, maker-scaffold03110-snap-gene-0.18, maker-scaffold03160-snap-gene-0.28, maker-scaffold03162-snap-gene-0.26, maker-scaffold03173-augustus-gene-0.17, maker-scaffold03173-augustus-gene-0.18, maker-scaffold03178-augustus-gene-0.15, maker-scaffold03180-augustus-gene-0.12, maker-scaffold03214-snap-gene-0.19, maker-scaffold03218-snap-gene-0.22, maker-scaffold03223-snap-gene-0.19, maker-scaffold03270-snap-gene-0.23, maker-scaffold03295-augustus-gene-0.23, maker-scaffold03298-augustus-gene-0.21, maker-scaffold03316-augustus-gene-0.16, maker-scaffold03316-snap-gene-0.21, maker-scaffold03345-augustus-gene-0.18, maker-scaffold03353-augustus-gene-0.14, maker-scaffold03354-snap-gene-0.29, maker-scaffold03368-augustus-gene-0.16, maker-scaffold03393-snap-gene-0.24, maker-scaffold03399-augustus-gene-0.12, maker-scaffold03423-snap-gene-0.23, maker-scaffold03445-augustus-gene-0.20, maker-scaffold03462-augustus-gene-0.15

Regulon: maker-scaffold03851-augustus-gene-0.22 targets
